Thyroid hormone biosynthesis in Grantiella picta

Class: Hormone biosynthesis. Proteins placed by automatic annotation (unreviewed entries).

Member: NAD(P)H oxidase (H2O2-forming) (EC 1.6.3.1). Genes: Duox2 (GRAPIC_R08282, A0A7K6EXA4)
  NADPH + O2 + H(+) = H2O2 + NADP(+) [RHEA:11260]
  NADH + O2 + H(+) = H2O2 + NAD(+) [RHEA:11264]
